ppGpp metabolism in Chlorella ohadii
Subsystem of Chlorella Ohadii GEM (fayazsoleymani/c_ohadii_GEM), a genome-scale metabolic model of Chlorella ohadii. It holds 5 reactions and 10 genes.

1. GDP pyrophosphokinase;GDP diphosphokinase (GDPPYPHOSKIN-RXN), EC 2.7.6.5
   GDP + ATP -> AMP + ppGpp  (cytoplasm)
   Genes: KAI7836975.1 or KAI7843416.1

2. 7,9,9'-cis-neurosporene desaturase (RXN-11357)
   7,9,9'-cis-neurosporene + ETR-Quinones -> prolycopene + ETR-Quinols  (cytoplasm)
   Genes: KAI7838112.1 or KAI7838111.1

3. alpha-dystroglycan alpha1,3-xylosyltransferase (RXN-19404)
   GlcA-Xyl-Rbo5Px2-GalNAc-GlucNAc-Man6P-R + UDP-alpha-D-xylose -> UDP + XylGlcAXylRbo5Px2GalNAcGlucNAcMan6PR + H+  (cytoplasm)
   Genes: KAI7837110.1 or KAI7840544.1 or KAI7846066.1

4. D-aminopropanol dehydrogenase (AMINOPROPDEHYDROG-RXN), EC 1.1.1.75
   aminoacetone + NADH + H+ -> (R)-1-aminopropan-2-ol + NAD+  (lysosomeVacuole)
   Genes: KAI7840595.1
   KEGG R03759

5. RXN-14819, EC 1.1.1.363
   6-phospho D-glucono-1,5-lactone + NADH-P-OR-NOP + H+ -> D-glucopyranose-6-phosphate + NAD-P-OR-NOP  (cytoplasm)
   Genes: KAI7838852.1 or KAI7846059.1
   KEGG R00835

Genes: KAI7836975.1, KAI7843416.1, KAI7838112.1, KAI7838111.1, KAI7837110.1, KAI7840544.1, KAI7846066.1, KAI7840595.1, KAI7838852.1, KAI7846059.1